pinocembrin C-glucosylation

Organism: Panicum hallii
Source: PhalliiCyc enzyme list, placed on PMN pathways by enzyme name (computationally predicted pathway/genome database)

Steps:
1. (2S)-pinocembrin + a reduced [NADPH-hemoprotein reductase] + dioxygen => 2,5,7-trihydroxyflavanone + an oxidized [NADPH-hemoprotein reductase] + H2O (EC 1.14.14.162; RXN-14083)
   no enzyme is linked to this step in the database
2. 2,5,7-trihydroxyflavanone + H+ <=> 1-phenyl-3-(2,4,6-trihydroxyphenyl)propane-1,3-dione (RXN-14084; spontaneous)
3. UDP-α-D-glucose + 1-phenyl-3-(2,4,6-trihydroxyphenyl)propane-1,3-dione => 1-phenyl-3-(3-C-glucosyl-2,4,6-trihydroxyphenyl)propane-1,3-dione + UDP + H+ (EC 2.4.1.360; RXN-14085)
   enzyme: 1-phenyl-3-(2,4,6-trihydroxyphenyl)propane-1,3-dione 3-C-glucosyltransferase, encoded by Pahal.4G217600, Pahal.4G217700, Pahal.4G217800
4. 1-phenyl-3-(3-C-glucosyl-2,4,6-trihydroxyphenyl)propane-1,3-dione => 8-C-glucosyl chrysin + H2O (EC 4.2.1.M14; RXN-14087)
   no enzyme is linked to this step in the database
5. 1-phenyl-3-(3-C-glucosyl-2,4,6-trihydroxyphenyl)propane-1,3-dione => H+ + 6-C-glucosyl chrysin + H2O (EC 4.2.1.M14; RXN-14088)
   no enzyme is linked to this step in the database
   follows step 3

Genes (3): Pahal.4G217600, Pahal.4G217700, Pahal.4G217800

Identifier: PWY-7189
Synonyms: C-glucosylchrysin biosynthesis
Pathway class: Flavone Biosynthesis
Linked pathways: (2S)-pinocembrin -> pinobanksin biosynthesis
Expected taxonomic range: Viridiplantae
Expected taxonomic range: Viridiplantae
References: PMID 17404902, 1824129, 16651765, 12026171, 11172671, 20647377, 19411659, 16494903

Summary (from the reference record of this pathway):
C-glycosides are widespread in the plant kingdom and have been shown to occur in at least 20 families of angiosperms. Moreover, they have also been found in insects and microbes [PMID 17404902] and are attributed to a broad range of biological activities. They act as antioxidants [PMID 1824129], show antimicrobial activity [PMID 16651765], facilitate mycorrhizal symbioses [PMID 12026171], screen and protect from UV and are valuable agents in preventing lipoprotein oxidation and cancer development [PMID 11172671] in humans. C-glycosideflavonoids represent the largest group of C-glycosides in plants and are especially dominant in cereals such as maize, wheat and rice [PMID 17404902]. The special attachment of the aglycone directly to the C1 of the pyranose ring of a sugar confers high structural stability to the C-glycosides which even withstand acidic treatment. The pathway has been shown to proceed via 2-hydroxyflavanone precursors. This first committed reaction of the pathway is catalyzed by a flavanone 2-hydroxylase which hydoxylates the corresponding flavanones [PMID 20647377]. The C-glycosyltransferase only acts on the open form of the 2-hydroxyflavanones, i.e. dibenzoylmethane tautomers which are subsequently glycosylated in either the 6C or 8C position of the A ring [PMID 19411659]. In vitro experiments showed that upon acidic treatment the 2-hydroxyflavanone glucosides were dehydrated to the corresponding flavones forming a mixture of 6C and 8C-glycosylflavones. However, in planta experiments demonstrated the existence of a C-glycosylflavanone dehydratase which preferentially catalyzed the formation of 6C-glycosylflavones [PMID 19411659]. C-glycosylflavones extracted from rice revealed a pattern of β-D-glucose attached to 6C and β-D-arabinopyranose attached to 8C of the A-ring whereas in wheat the pattern was β-D-glucose in 6C and β-D-xylopyranose in the 8C position [PMID 16494903]. To date the characterized C-glycosyltransferases only act on UDP-α-D-glucose in vitro [PMID 19411659] and the question whether or not one or more C-glycosyltransferases are involved in the pathway remains to be shown. Besides 8C-hexosyl chrysin and 6C-hexosyl chrysin various other C-glycosylflavones in cereals are produced from either (2S)-naringenin (see C-glycosylflavone biosynthesis I) or eriodictyol (see C-glycosylflavone biosynthesis II).
